Aromatic Compound degradation in Streptomyces indicus CGMCC 4 5727
Subsystem of EMBL GEMs Streptomyces indicus CGMCC 4 5727, a genome-scale metabolic model of Streptomyces indicus CGMCC 4 5727. It holds 7 reactions and 4 genes.
The model file names no subsystems; reactions are grouped by the subsystem or pathway that their identifiers have in BiGG, VMH, KEGG or MetaCyc, so a group may be only a fragment of its pathway.

- Nicotinamide adenine dinucleotide + Benzyl alcohol <-> H+ + Nicotinamide adenine dinucleotide - reduced + Benzaldehyde in the cytosol. Benzyl alcohol dehydrogenase (EC 1.1.1.90), encoded by WP_093617684.1.
- H2O + Nicotinamide adenine dinucleotide + Benzaldehyde -> 2 H+ + Nicotinamide adenine dinucleotide - reduced + Benzoate in the cytosol. Benzaldehyde dehydrogenase (EC 1.2.1.29), encoded by WP_093606955.1 or WP_093616602.1.
- ATP + Coenzyme A + 4 H+ + Benzoate -> AMP + Diphosphate + Benzoyl-CoA in the cytosol. Benzoate CoA ligase (EC 6.2.1.25), encoded by WP_093611132.1.
- 4 H+ + Succinyl-CoA + Benzoate <-> Succinate + Benzoyl-CoA in the cytosol. Succinyl:benzoate CoA transferase, no gene assigned.
- 4-Hydroxybenzoate + Succinyl-CoA <-> Succinate + 4 hydroxybenoyl CoA in the cytosol. Succinyl:4-hydroxybenzoate CoA transferase, no gene assigned.
- H2O + Nicotinamide adenine dinucleotide + 4-Hydroxybenzaldehyde -> 4-Hydroxybenzoate + 2 H+ + Nicotinamide adenine dinucleotide - reduced in the cytosol. VNDH 2 (EC 1.2.1.64), encoded by WP_093616602.1.
- 4-Hydroxybenzoate + ATP + Coenzyme A -> AMP + Diphosphate + 4 hydroxybenoyl CoA in the cytosol. 4-hydroxybenzoate--coenzyme A ligase (EC 6.2.1.27), encoded by WP_093611132.1.

Genes: WP_093611132.1, WP_093617684.1, WP_093606955.1, WP_093616602.1